Organism: Cellulophaga lytica DSM 7489. Proteins placed by automatic annotation (unreviewed entries).

Sub-pathway: thiamine phosphate from 4-amino-2-methyl-5-diphosphomethylpyrimidine and 4-methyl-5-(2-phosphoethyl)-thiazole
Step 1 of 1: thiamine phosphate synthase (EC 2.5.1.3). Genes: thiE (Celly_1869, F0RCJ5)
  2-[(2R,5Z)-2-carboxy-4-methylthiazol-5(2H)-ylidene]ethyl phosphate + 4-amino-2-methyl-5-(diphosphooxymethyl)pyrimidine + 2 H(+) = thiamine phosphate + CO2 + diphosphate [RHEA:47844]
  2-(2-carboxy-4-methylthiazol-5-yl)ethyl phosphate + 4-amino-2-methyl-5-(diphosphooxymethyl)pyrimidine + 2 H(+) = thiamine phosphate + CO2 + diphosphate [RHEA:47848]
  4-methyl-5-(2-phosphooxyethyl)-thiazole + 4-amino-2-methyl-5-(diphosphooxymethyl)pyrimidine + H(+) = thiamine phosphate + diphosphate [RHEA:22328]

Sub-pathway: thiamine diphosphate from thiamine phosphate
Step 1 of 1: thiamine-phosphate kinase (EC 2.7.4.16). Genes: thiL (Celly_1511, F0R9K3)
  thiamine phosphate + ATP = thiamine diphosphate + ADP [RHEA:15913]

Not placed at a step:
Member: phosphomethylpyrimidine synthase (EC 4.1.99.17). Genes: thiC (Celly_1871, F0RCJ7)
  5-amino-1-(5-phospho-beta-D-ribosyl)imidazole + S-adenosyl-L-methionine = 4-amino-2-methyl-5-(phosphooxymethyl)pyrimidine + CO + 5'-deoxyadenosine + formate + L-methionine + 3 H(+) [RHEA:24840]
Member: thiazole synthase (EC 2.8.1.10). Genes: thiG (Celly_1868, F0RCJ4)
  [ThiS sulfur-carrier protein]-C-terminal-Gly-aminoethanethioate + 2-iminoacetate + 1-deoxy-D-xylulose 5-phosphate = [ThiS sulfur-carrier protein]-C-terminal Gly-Gly + 2-[(2R,5Z)-2-carboxy-4-methylthiazol-5(2H)-ylidene]ethyl phosphate + 2 H2O + H(+) [RHEA:26297]

Pathway: thiamine diphosphate biosynthesis (cofactor biosynthesis) in Cellulophaga lytica DSM 7489.
